Organism: Arabidopsis thaliana Ler
Source: LerCyc enzyme list, placed on PMN pathways by enzyme name (computationally predicted pathway/genome database)

Reactions in order:
1. 4-methyl-5-(2-phosphooxyethyl)thiazole + 4-amino-2-methyl-5-(diphosphooxymethyl)pyrimidine + H+ => thiamine phosphate + diphosphate (EC 2.5.1.3)
   enzyme: thiamine phosphate synthase, encoded by GENE-AXX17_AT1G24090
2. thiamine phosphate + H2O => thiamine + phosphate (EC 3.1.3.100)
   no enzyme is linked to this step in the database
3. thiamine + ATP => H+ + thiamine diphosphate + AMP (EC 2.7.6.2)
   enzyme: thiamine pyrophosphokinase, encoded by GENE-AXX17_AT5G19370, GENE-AXX17_AT1G02080, GENE-AXX17_AT5G19360, GENE-AXX17_AT2G42340

Genes (5): GENE-AXX17_AT1G24090, GENE-AXX17_AT5G19370, GENE-AXX17_AT1G02080, GENE-AXX17_AT5G19360, GENE-AXX17_AT2G42340

The pathway described above is: thiamine diphosphate biosynthesis IV (eukaryotes)

Identifier: PWY-6908
Synonyms: thiamin diphosphate biosynthesis IV (eukaryotes); vitamin B1 biosynthesis IV (eukaryotes); thiamine diphosphate biosynthesis (plants)
Pathway class: Thiamine Diphosphate Biosynthesis
Part of: superpathway of thiamine diphosphate biosynthesis III (eukaryotes)
Linked pathways: 4-amino-2-methyl-5-(diphosphooxymethyl)pyrimidine -> 4-amino-2-methyl-5-diphosphomethylpyrimidine biosynthesis II; 4-methyl-5-(2-phosphooxyethyl)thiazole -> thiazole biosynthesis III (eukaryotes)
Evidence in the reference record: computational

Summary (from the reference record of this pathway):
General Background Thiamine diphosphate, also known as vitamin B1, is known to play a fundamental role in energy metabolism. It is an essential cofactor for a variety of enzymes such as transketolase, pyruvate dehydrogenase, pyruvate decarboxylase, and α-ketoglutarate dehydrogenase [PMID 15326535]. Its discovery followed from the original early research on the anti-beriberi factor found in rice bran. Beriberi, a neurological disease, was particularly prevalent in Asia, where the refining of rice resulted in the removal of the thiamine-containing husk. Thiamine is synthesized de novo by microorganisms, plants and some lower eukaryotes (e.g. Plasmodium), but not by higher eukaryotes, which must obtain it through their diet. About This Pathway Thiamine biosynthesis is composed of the separate formation of the pyrimidine and thiazole moieties, which are subsequently coupled to form thiamine phosphate (see thiamine diphosphate biosynthesis II (Bacillus)). This pathway describes the last part of the thiamine biosynthesis pathway in Staphylococcus aureus - the coupling of the two moieties of thiamine, the thiazole and the pyrimidine, forming thiamine phosphate, and its phosphorylation to the biologically active form, thiamine diphosphate. While most bacteria achieve this phosphorylation in a single step, catalyzed by thiamine monophosphate kinase (thiL) (see thiamine diphosphate biosynthesis II (Bacillus)), eukaryotes lack that enzyme and instead utilize a pathway where thiamine phosphate is first dephosphorylated to thiamine, which is then diphosphorylated to thiamine diphosphate (see superpathway of thiamine diphosphate biosynthesis III (eukaryotes)) [PMID 19888457]. The first step in this pathway is catalyzed in Arabidopsis by the TH1 gene product, a multifunctional, chloroplast-localized protein capable of catalyzing several sequential steps in thiamine (vitamin B1) biosynthesis [PMID 17174261, 16666289]. The next step, Thiamine phosphate phosphatase, has been detected in partially purified Arabidopsis extracts, and was associated with a low molecular weight (~10 kD) protein [PMID 16666289]. However, the exact identity of this enzyme is still not known. The last step in the pathway is catalyzed in Arabidopsis by two similar cytosolic proteins, TPK1 and TPK2 [PMID 17611796]. The subcellular compartmentalization of thiamine biosynthesis is a subject of on-going investigation. While the Arabidopsis proteins TH1, ThiC, and TH1, which catalyze the early parts of the pathway, all localize to the chloroplasts [PMID 18048325, 18332905, 17174261, 11575719], the downstream TPK1 and TPK2 enzymes are both cytosolic in Arabidopsis [PMID 17611796], suggesting that intermediates in the vitamin B1 biosynthesis pathway may need to be transported out of organelles for TPP synthesis to be completed.
